Menaquinone biosynthesis in Acuticoccus I52.16.1

Genome GCF_022865125.1 (Alphaproteobacteria); 4 of 12 orthologous groups present.

- MenH, 2-succinyl-6-hydroxy-2,4-cyclohexadiene-1-carboxylate synthase (COG0596; EC 4.2.99.20): MRB58_RS01710 (WP_244779915.1, 410 aa), MRB58_RS04085 (WP_244780433.1, 519 aa), MRB58_RS04920 (WP_244780621.1, 294 aa), MRB58_RS07900 (WP_244781927.1, 88 aa), MRB58_RS09035 (WP_244781388.1, 262 aa), MRB58_RS10980 (WP_244781959.1, 273 aa), MRB58_RS12225 (WP_244777307.1, 276 aa), MRB58_RS13315 (WP_244777616.1, 318 aa), MRB58_RS13805 (WP_244777710.1, 260 aa), MRB58_RS13940 (WP_244777734.1, 267 aa), MRB58_RS14185 (WP_244777779.1, 237 aa), MRB58_RS14840 (WP_244777902.1, 251 aa), MRB58_RS15480 (WP_244778021.1, 313 aa), MRB58_RS16150 (WP_244778140.1, 251 aa), MRB58_RS18455 (WP_244778555.1, 296 aa), MRB58_RS19560 (WP_256461746.1, 254 aa), MRB58_RS19710 (WP_244778792.1, 344 aa), MRB58_RS20030 (WP_244778851.1, 529 aa), MRB58_RS20735 (WP_244778981.1, 262 aa), MRB58_RS20750 (WP_244778984.1, 603 aa), MRB58_RS21240 (WP_244779077.1, 237 aa), MRB58_RS21295 (WP_244779088.1, 253 aa), MRB58_RS21720 (WP_244779168.1, 266 aa)
  5-enolpyruvoyl-6-hydroxy-2-succinyl-cyclohex-3-ene-1-carboxylate = (1R,6R)-6-hydroxy-2-succinyl-cyclohexa-2,4-diene-1-carboxylate + pyruvate
- MenE/FadK, O-succinylbenzoic acid-CoA ligase (COG0318; EC 6.2.1.26): MRB58_RS00555 (WP_244779700.1, 522 aa), MRB58_RS00570 (WP_244779703.1, 533 aa), MRB58_RS01425 (WP_244779861.1, 541 aa), MRB58_RS01590 (WP_244779891.1, 620 aa), MRB58_RS04140 (WP_244780445.1, 542 aa), MRB58_RS09670 (WP_244781506.1, 510 aa), MRB58_RS09935 (WP_244781551.1, 537 aa), MRB58_RS14175 (WP_244777777.1, 546 aa), MRB58_RS15140 (WP_244777955.1, 498 aa), MRB58_RS16790 (WP_244778254.1, 998 aa), MRB58_RS17520 (WP_244778389.1, 515 aa), MRB58_RS20385 (WP_244778915.1, 584 aa), MRB58_RS21260 (WP_244779081.1, 585 aa), MRB58_RS21285 (WP_244779086.1, 2075 aa), MRB58_RS24400 (WP_244782313.1, 535 aa)
  2-succinylbenzoate + ATP + CoA = 2-succinylbenzoyl-CoA + AMP + diphosphate
- FadM, 1,4-dihydroxy-2-naphthoyl-CoA hydrolase (COG0824; EC 3.1.2.28): MRB58_RS06925 (WP_244780987.1, 143 aa), MRB58_RS13175 (WP_244777590.1, 135 aa), MRB58_RS15315 (WP_244777989.1, 155 aa), MRB58_RS17625 (WP_244778406.1, 273 aa), MRB58_RS19820 (WP_244778812.1, 167 aa)
  1,4-dihydroxy-2-naphthoyl-CoA + H2O = 1,4-dihydroxy-2-naphthoate + CoA + H(+)
- MtnN, Futalosine hydrolase (COG0775; EC 3.2.2.26): MRB58_RS02800 (WP_244780182.1, 305 aa)
  futalosine + H2O = dehypoxanthine futalosine + hypoxanthine
Not found in this genome: MenF (COG1169), MenD (COG1165), MenC (COG1441), MenB (COG0447), MenA (COG1575), MqnA (COG1427), Add (COG1816), MqnD (COG2107)
